Organism: Panaeolus cyanescens. Proteins placed by automatic annotation (unreviewed entries).

Sub-pathway: (S)-allantoin from urate
Step 1 of 3: factor independent urate hydroxylase (EC 1.7.3.3). Genes: CVT24_002303 (A0A409YIM4)
  urate + O2 + H2O = 5-hydroxyisourate + H2O2 [RHEA:21368]

Not placed at a step:
Other members. Genes: CVT24_001922 (A0A409WSE1)

Pathway: urate degradation (purine metabolism) in Panaeolus cyanescens.
